Organism: Helianthus annuus
Source: MapMan bin assignment (PLAZA 5.0)

Component MAC5 (3):
HanXRQChr01g0027201, HanXRQChr11g0338781, HanXRQChr02g0055711

Component Bud13 (2):
HanXRQChr16g0500491, HanXRQChr12g0372541

Component Prp17 (1):
HanXRQChr15g0490111

Component SKIP/MAC6 (4):
HanXRQChr06g0165831, HanXRQChr08g0207621, HanXRQChr08g0207631, HanXRQChr12g0355101

Component MAC7 (2):
HanXRQChr17g0564051, HanXRQChr14g0439891

Component ISY1/MAC8 (1):
HanXRQChr03g0092051

Component SYF1/MAC9 (1):
HanXRQChr01g0016091

Component CRN/MAC10 (2):
HanXRQChr17g0547431, HanXRQChr07g0191081

Component SYF2 (4):
HanXRQChr10g0300791, HanXRQChr05g0128751, HanXRQChr10g0300841, HanXRQChr10g0300831

Component MOS2 (1):
HanXRQChr04g0098951

Component Bud31 (2):
HanXRQChr11g0351191, HanXRQChr13g0404851

MapMan bin: RNA processing > pre-mRNA splicing > spliceosome-associated non-snRNP MOS4-associated complex (MAC) > associated components
Identifier: 16.2.5.2
Parent bin: RNA processing > pre-mRNA splicing > spliceosome-associated non-snRNP MOS4-associated complex (MAC)
Child terms with annotated genes: RNA processing > pre-mRNA splicing > spliceosome-associated non-snRNP MOS4-associated complex (MAC) > associated components > component MAC5 (3); RNA processing > pre-mRNA splicing > spliceosome-associated non-snRNP MOS4-associated complex (MAC) > associated components > component Bud13 (2); RNA processing > pre-mRNA splicing > spliceosome-associated non-snRNP MOS4-associated complex (MAC) > associated components > component Prp17 (1); RNA processing > pre-mRNA splicing > spliceosome-associated non-snRNP MOS4-associated complex (MAC) > associated components > component SKIP/MAC6 (4); RNA processing > pre-mRNA splicing > spliceosome-associated non-snRNP MOS4-associated complex (MAC) > associated components > component MAC7 (2); RNA processing > pre-mRNA splicing > spliceosome-associated non-snRNP MOS4-associated complex (MAC) > associated components > component ISY1/MAC8 (1); RNA processing > pre-mRNA splicing > spliceosome-associated non-snRNP MOS4-associated complex (MAC) > associated components > component SYF1/MAC9 (1); RNA processing > pre-mRNA splicing > spliceosome-associated non-snRNP MOS4-associated complex (MAC) > associated components > component CRN/MAC10 (2); RNA processing > pre-mRNA splicing > spliceosome-associated non-snRNP MOS4-associated complex (MAC) > associated components > component SYF2 (4); RNA processing > pre-mRNA splicing > spliceosome-associated non-snRNP MOS4-associated complex (MAC) > associated components > component MOS2 (1); RNA processing > pre-mRNA splicing > spliceosome-associated non-snRNP MOS4-associated complex (MAC) > associated components > component Bud31 (2)
